D-gluconate degradation in Histoplasma capsulatum G186AR

Class: Carbohydrate acid metabolism. Proteins placed by automatic annotation (unreviewed entries).

Member: gluconokinase (EC 2.7.1.12). Genes: HCBG_03351 (C0NJM1)
  D-gluconate + ATP = 6-phospho-D-gluconate + ADP + H(+) [RHEA:19433]
